# Novobiocin biosynthesis - Pseudomonas fulva
KEGG pathway pfv00401
Organism: Pseudomonas fulva (Prokaryotes > Bacteria > other Gammaproteobacteria > Pseudomonas)
The steps and any description are KEGG's general ones. This genome's genes are matched to them by orthology.
Class: Metabolism > Biosynthesis of other secondary metabolites

Reactions:
* L-Tyrosine <=> 3-(4-Hydroxyphenyl)pyruvate. L-Tyrosine + 2-Oxoglutarate <=> 3-(4-Hydroxyphenyl)pyruvate + L-Glutamate (R00734, EC 2.6.1.57, 2.6.1.9). Catalysed by histidinol-phosphate aminotransferase: Psefu_2019, Psefu_3660; aromatic-amino-acid transaminase: Psefu_3086.
* Prephenate => 3-(4-Hydroxyphenyl)pyruvate. Prephenate + NAD+ <=> 3-(4-Hydroxyphenyl)pyruvate + CO2 + NADH + H+ (R01728, EC 1.3.1.12). Catalysed by cyclohexadieny/prephenate dehydrogenase / 3-phosphoshikimate 1-carboxyvinyltransferase: Psefu_2020.

Compounds on the reference map, across all species:
L-Tyrosine; L-Proline; Prephenate; 3-(4-Hydroxyphenyl)pyruvate; Coumermycin A1; Novobiocin; Clorobiocin; 3-Dimethylallyl-4-hydroxyphenylpyruvate; 3-Dimethylallyl-4-hydroxymandelic acid; 3-Dimethylallyl-4-hydroxybenzoate; 3-Dimethylallyl-4-hydroxybenzaldehyde; 3-Dimethylallyl-beta-hydroxy-L-tyrosyl-[pcp]; L-Tyrosyl-[pcp]; beta-Hydroxy-L-tyrosyl-[pcp]; beta-Keto-L-tyrosyl-[pcp]; 2-Hydroxy-beta-keto-L-tyrosyl-[pcp]; 3-Amino-4,7-dihydroxycoumarin; 3-Amino-4,7-dihydroxy-8-chlorocoumarin; L-Prolyl-[pcp]; Chlorobiocic acid; Novclobiocin 105; Novclobiocin 104; Novobiocic acid; Demethyldecarbamoylnovobiocin; Decarbamoylnovobiocin; 3-Methylpyrrole-2,4-dicarboxylic acid; Coumermic acid; Coumermycin D; dTDP-5-dimethyl-L-lyxose; Pyrrole-2-carbonyl-[pcp]; 8-Demethylnovobiocic acid; 5-[[(4,7-Dihydroxy-2-oxo-2H-1-benzopyran-3-yl)amino]carbonyl]-4-methyl-1H-pyrrole-3-carboxylate

Related pathways:
* Arginine and proline metabolism; Phenylalanine, tyrosine and tryptophan biosynthesis; Polyketide sugar unit biosynthesis
